A KEGG organism pathway
Organism: Alistipes communis (Prokaryotes > Bacteria > Bacteroidota > Alistipes)
Genes are placed on KEGG's reference pathway by orthology. The organism may not use every step.

## Reaction sequence 1 (genes listed for only part of it)
(1) Propanoyl-CoA => (S)-Methylmalonyl-CoA. Reaction R01859. No gene is listed for this step.
(2) (S)-Methylmalonyl-CoA <=> (R)-Methylmalonyl-CoA. (R)-Methylmalonyl-CoA <=> (S)-Methylmalonyl-CoA (R02765, EC 5.1.99.1). Catalysed by methylmalonyl-CoA/ethylmalonyl-CoA epimerase: A5CBH24_21400.
(3) (R)-Methylmalonyl-CoA <=> Succinyl-CoA (R00833, EC 5.4.99.2). Catalysed by methylmalonyl-CoA mutase: A5CBH24_17500, A5CBH24_17510.

## Further reactions
  Enzyme N6-(dihydrolipoyl)lysine => Enzyme N6-(lipoyl)lysine. Enzyme N6-(dihydrolipoyl)lysine + NAD+ <=> Enzyme N6-(lipoyl)lysine + NADH + H+ (R07618, EC 1.8.1.4). Catalysed by dihydrolipoyl dehydrogenase: lpdA2 (A5CBH24_25070).
  Propanoate <=> Propanoyl phosphate. ATP + Propanoate <=> ADP + Propanoyl phosphate (R01353, EC 2.7.2.1). Catalysed by acetate kinase: ackA (A5CBH24_02200).
  Glycerone phosphate => Methylglyoxal. Glycerone phosphate <=> Methylglyoxal + Orthophosphate (R01016, EC 4.2.3.3). Catalysed by methylglyoxal synthase: mgsA (A5CBH24_25000).
  Methylglyoxal => Hydroxyacetone. Methylglyoxal + NADPH + H+ <=> Hydroxyacetone + NADP+ (R02528, EC 1.1.1.-). Catalysed by NADP-dependent alcohol dehydrogenase: A5CBH24_15250.
  Propane-1,2-diol <=> (S)-Lactaldehyde. Propane-1,2-diol + NAD+ <=> (S)-Lactaldehyde + NADH + H+ (R02257, EC 1.1.1.77). Catalysed by lactaldehyde reductase: A5CBH24_07160.

The pathway described above: Propanoate metabolism - Alistipes communis
KEGG pathway acou00640
Class: Metabolism > Carbohydrate metabolism
